# B3GAT2
Organism: Homo sapiens

Predicted complexes listed under this subunit:
- ARSG, B3GAT2 [hu.MAP3]
- B3GAT2, ADAM21 [hu.MAP3]
- FAM20B, B3GAT2 [hu.MAP3]
- XYLT2, B3GAT2, ADAM21 [hu.MAP3]
- FAM20B, ASPHD2, B3GAT2 [hu.MAP3]